Aminoacyl-tRNA biosynthesis - Metallosphaera hakonensis JCM 8857 = DSM 7519
KEGG pathway mhk00970
Organism: Metallosphaera hakonensis JCM 8857 = DSM 7519 (Prokaryotes > Archaea > Thermoproteota > Metallosphaera)
The steps and any description are KEGG's general ones. This genome's genes are matched to them by orthology.
Class: Genetic Information Processing > Translation

Reactions
L-Asparaginyl-tRNA(Asn) => L-Aspartyl-tRNA(Asn). L-Asparaginyl-tRNA(Asn) + L-Glutamate + Orthophosphate + ADP <=> L-Aspartyl-tRNA(Asn) + L-Glutamine + ATP + H2O (R04212, EC 6.3.5.6). Catalysed by aspartyl-tRNA(Asn)/glutamyl-tRNA(Gln) amidotransferase subunit A: DFR87_03650, gatA (DFR87_09965); aspartyl-tRNA(Asn)/glutamyl-tRNA(Gln) amidotransferase subunit B: gatB (DFR87_07095); aspartyl-tRNA(Asn)/glutamyl-tRNA(Gln) amidotransferase subunit C: gatC (DFR87_09960).
Glutaminyl-tRNA => L-Glutamyl-tRNA(Gln). Glutaminyl-tRNA + L-Glutamate + Orthophosphate + ADP <=> L-Glutamyl-tRNA(Gln) + L-Glutamine + ATP + H2O (R03905, EC 6.3.5.7). Catalysed by aspartyl-tRNA(Asn)/glutamyl-tRNA(Gln) amidotransferase subunit A: DFR87_03650, gatA; aspartyl-tRNA(Asn)/glutamyl-tRNA(Gln) amidotransferase subunit B: gatB; aspartyl-tRNA(Asn)/glutamyl-tRNA(Gln) amidotransferase subunit C: gatC.
L-Glutamate => L-Glutamyl-tRNA(Glu). tRNA(Glu) + L-Glutamate + ATP <=> L-Glutamyl-tRNA(Glu) + Diphosphate + AMP (R05578, EC 6.1.1.17). Catalysed by glutamyl-tRNA synthetase: DFR87_07825.

Other genes on the map
DFR87_06970: tRNA-Ala [K14218]
DFR87_10740: tRNA-Ala [K14218]
DFR87_10755: tRNA-Ala [K14218]
DFR87_06910: tRNA-Arg [K14219]
DFR87_08980: tRNA-Arg [K14219]
DFR87_09295: tRNA-Arg [K14219]
DFR87_10090: tRNA-Arg [K14219]
DFR87_10620: tRNA-Arg [K14219]
DFR87_07810: tRNA-Asn [K14220]
DFR87_07280: tRNA-Asp [K14221]
DFR87_10430: tRNA-Gln [K14223]
DFR87_10435: tRNA-Gln [K14223]
DFR87_02225: tRNA-Glu [K14224]
DFR87_07530: tRNA-Glu [K14224]
DFR87_06315: tRNA-Gly [K14225]
DFR87_07640: tRNA-Gly [K14225]
DFR87_09105: tRNA-Gly [K14225]
DFR87_06095: tRNA-His [K14226]
DFR87_09640: tRNA-Ile [K14227]
DFR87_02640: tRNA-Leu [K14228]
DFR87_06670: tRNA-Leu [K14228]
DFR87_06700: tRNA-Leu [K14228]
DFR87_08320: tRNA-Leu [K14228]
DFR87_09830: tRNA-Leu [K14228]
DFR87_10440: tRNA-Lys [K14229]
DFR87_10625: tRNA-Lys [K14229]
DFR87_06080: tRNA-Met [K14230]
DFR87_06750: tRNA-Ile [K14230]
DFR87_10415: tRNA-Met [K14230]
DFR87_06330: tRNA-Phe [K14231]
DFR87_07815: tRNA-Pro [K14232]
DFR87_09740: tRNA-Pro [K14232]
DFR87_10725: tRNA-Pro [K14232]
DFR87_06695: tRNA-Ser [K14233]
DFR87_07190: tRNA-Ser [K14233]
DFR87_07275: tRNA-Ser [K14233]
DFR87_08330: tRNA-Ser [K14233]
DFR87_07065: tRNA-Thr [K14234]
DFR87_10410: tRNA-Thr [K14234]
DFR87_10830: tRNA-Thr [K14234]
DFR87_07645: tRNA-Trp [K14235]
DFR87_06675: tRNA-Tyr [K14236]
DFR87_05660: tRNA-Val [K14237]
DFR87_06705: tRNA-Val [K14237]
DFR87_06895: tRNA-Val [K14237]
